Cell cycle organisation > cytokinesis > preprophase microtubule organization > mitosis division plane protein (TAN1)
Brassica oleracea, MapMan bin assignment (PLAZA 5.0)

Identifier: 13.4.1.3
Parent bin: Cell cycle organisation > cytokinesis > preprophase microtubule organization

Genes assigned to this bin (2):
- BolC1t05700H
- BolC5t34847H
